One subsystem of EMBL GEMs Actinomadura rubrobrunea NBRC 15275, a genome-scale metabolic model of Actinomadura rubrobrunea NBRC 15275: 13 reactions and 21 genes.
The model file names no subsystems; reactions are grouped by the subsystem or pathway that their identifiers have in BiGG, VMH, KEGG or MetaCyc, so a group may be only a fragment of its pathway.

- L-Aspartate + ATP ⇌ 4-Phospho-L-aspartate + ADP in the cytosol. Aspartate kinase (EC 2.7.2.4), encoded by WP_067915156.1.
- L-Aspartate 4-semialdehyde + NADP+ + Phosphate ⇌ 4-Phospho-L-aspartate + H+ + NADPH in the cytosol. Aspartate-semialdehyde dehydrogenase (EC 1.2.1.11), encoded by WP_067906628.1 or WP_067915157.1.
- L-Allo-threonine + NADP+ ⇌ L-2-Amino-3-oxobutanoate + H+ + NADPH in the cytosol. L-allo-threonine dehydrogenase (EC 1.1.1.381), encoded by WP_067910365.1.
- L-Homoserine + NADP+ ⇌ L-Aspartate 4-semialdehyde + H+ + NADPH in the cytosol. Homoserine dehydrogenase (NADPH) (EC 1.1.1.3), encoded by WP_083951057.1.
- L-Aspartate 4-semialdehyde + Pyruvate → 2,3-Dihydrodipicolinate + H+ + 2 H2O in the cytosol. Dihydrodipicolinate synthase, encoded by WP_067910188.1 or WP_067915213.1.
- 2,3-Dihydrodipicolinate + H+ + NADPH → NADP+ + 2,3,4,5-Tetrahydrodipicolinate in the cytosol. Dihydrodipicolinate reductase (NADPH) (EC 1.3.1.26), encoded by WP_083951017.1.
- H2O + Succinyl-CoA + 2,3,4,5-Tetrahydrodipicolinate → CoA + N-Succinyl-2-L-amino-6-oxoheptanedioate in the cytosol. Tetrahydrodipicolinate succinylase (EC 2.3.1.117), encoded by WP_067915729.1.
- 2-Oxoglutarate + N-Succinyl-LL-2,6-diaminoheptanedioate ⇌ L-Glutamate + N-Succinyl-2-L-amino-6-oxoheptanedioate in the cytosol. Succinyldiaminopimelate transaminase (EC 2.6.1.17), encoded by WP_067908232.1 or WP_067915724.1 or WP_067915768.1.
- ATP + L-Homoserine → ADP + H+ + O-Phospho-L-homoserine in the cytosol. Homoserine kinase (EC 2.7.1.39), encoded by WP_067910660.1.
- H2O + O-Phospho-L-homoserine → Phosphate + L-Threonine in the cytosol. Threonine synthase (EC 4.2.3.1), encoded by WP_067910663.1 or WP_067916344.1.
- H2O + N-Succinyl-LL-2,6-diaminoheptanedioate → LL-2,6-Diaminoheptanedioate + Succinate in the cytosol. Succinyl-diaminopimelate desuccinylase (EC 3.5.1.18), encoded by WP_067909244.1 or WP_067915653.1 or WP_067915730.1.
- LL-2,6-Diaminoheptanedioate ⇌ Meso-2,6-Diaminoheptanedioate in the cytosol. Diaminopimelate epimerase (EC 5.1.1.7), encoded by WP_067910093.1.
- Meso-2,6-Diaminoheptanedioate + H+ → CO2 + L-Lysine in the cytosol. Diaminopimelate decarboxylase (EC 4.1.1.20), encoded by WP_067910669.1 or WP_067914872.1.

Genes: WP_067906628.1, WP_067915157.1, WP_067915156.1, WP_067910365.1, WP_067910669.1, WP_067914872.1, WP_067910093.1, WP_083951017.1, WP_067910188.1, WP_067915213.1, WP_083951057.1, WP_067910660.1, WP_067909244.1, WP_067915653.1, WP_067915730.1, WP_067908232.1, WP_067915724.1, WP_067915768.1, WP_067915729.1, WP_067910663.1, WP_067916344.1

Subsystem: Threonine and Lysine Metabolism